# Protein biosynthesis > ribosome biogenesis > large ribosomal subunit (LSU) > LSU proteome > component RPL23

Organism: Aquilegia oxysepala
Source: MapMan bin assignment (PLAZA 5.0)

Genes assigned to this bin (4):
Aqoxy5G00301, Aqoxy2G03739, Aqoxy1G03585, Aqoxy239s001

Identifier: 17.1.2.1.23
Parent bin: Protein biosynthesis > ribosome biogenesis > large ribosomal subunit (LSU) > LSU proteome
